Virion - Herpesvirus - Nanorana parkeri (Xizang Plateau frog)
KEGG pathway npr03266
Organism: Nanorana parkeri (Xizang Plateau frog) (Eukaryotes > Animals > Amphibians > Anura)
Genes are placed on KEGG's reference pathway by orthology. The organism may not use every step.
Class: Genetic Information Processing > Information processing in viruses

Genes:
  IDE (108788832): insulysin [K01408; EC 3.4.24.56]
  108788123: nectin-1-like [K06081]
  108789428: nectin-1-like [K06081]
  NECTIN2 (108790979): nectin-2 isoform X1 [K06081]
  ITGA5 (108797346): integrin alpha-5 [K06484]
  ITGB3 (108797421): integrin beta-3 [K06493]
  IGF2R (108794547): cation-independent mannose-6-phosphate receptor [K06564]
